# Neuroactive ligand-receptor interaction - Papilio polytes (common Mormon)
KEGG pathway ppot04080
Organism: Papilio polytes (common Mormon) (Eukaryotes > Animals > Insects > Lepidoptera)
The steps and any description are KEGG's general ones. This genome's genes are matched to them by orthology.
Class: Environmental Information Processing > Signaling molecules and interaction

## Interactions and regulation (reference wiring, genes placed by orthology)
  Acetylcholine activates mAChR-A/mAChR-B.
  L-Adrenaline/L-Noradrenaline activates 106107770 [ADRB2].
  Dopamine activates Dopr1 group (Dopr1, Dopr2, 106101433 [DRD2], 106101513 [DRD2]).
  Calcitonin activates NGR-B3/Dh31-R.
  N-Acetylaspartylglutamate activates Nmdar1/Nmdar2/106105308 [GRIN3A].
  4-Aminobutanoate activates rdl1 group (rdl1, Lcch3, 106103337 [GABRA], 106111893 [GABRB]).
  Acetylcholine activates 106111366 [CHRNB4].
  Serotonin activates Ser-4 group (Ser-4, 106107579 [HTR1], 5-HT2A, 5-HT2B, 106102954 [HTR7]).
  L-Glutamate activates Nmdar1 group (Nmdar1, Nmdar2, 106111955 [GRIA3], 106105308 [GRIN3A]).
  L-Aspartate activates Nmdar1 group.
  L-Cysteate activates Nmdar1 group.
  L-Homocysteic acid activates Nmdar1 group.
  Gpa2/Gpb5 activates Lgr1.
  Glycine activates pHCl-1/106109133 [GLRA2].
  beta-Alanine activates pHCl-1/106109133 [GLRA2].
  Taurine activates pHCl-1/106109133 [GLRA2].
  Bombesin activates NGR-A14/NGR-A15.
  Morphine activates Mtnr.
  Endomorphin-1/Endomorphin-2 activates Mtnr.
  Porphyrin activates 106105963 [TSPO]/106105964 [TSPO].
  4-Aminobutanoate activates GABA-B-R1/GABA-B-R2/GABA-B-R3.
  Progesterone activates Pgrmc2/106103421 [PGRMC1_2].
  Progesterone activates Pgrmc2/106103421 [PGRMC1_2].

## Genes
  mAChR-A (106105669): muscarinic acetylcholine receptor DM1 [K04131]
  mAChR-B (106106043): muscarinic acetylcholine receptor M5 [K04131]
  106107770: 5-hydroxytryptamine receptor 1D-like [K04142]
  Dopr1 (106106133): dopamine receptor 1 [K04144]
  106101433: dopamine D2-like receptor [K04145]
  106101513: dopamine D2-like receptor isoform X1 [K04145]
  Dopr2 (106104153): dopamine receptor 2 [K04148]
  106107579: 5-hydroxytryptamine receptor [K04153]
  Ser-4 (106109251): 5-hydroxytryptamine receptor [K04153]
  5-HT2A (106111107): 5-hydroxytryptamine receptor 2A [K04157]
  5-HT2B (106111248): 5-hydroxytryptamine receptor 2A isoform X1 [K04157]
  106102954: 5-hydroxytryptamine receptor 1-like [K04163]
  NGR-A14 (106105124): neuromedin-B receptor-like [K04170]
  NGR-A15 (106110803): gastrin-releasing peptide receptor isoform X1 [K04170]
  NGR-A9 (106105702): cholecystokinin receptor-like isoform X1 [K04194]
  NGR-A25 (106105348): neuropeptides capa receptor-like [K05052]
  NGR-A2 (106106546): neuromedin-U receptor 2-like isoform X1 [K05052]
  106106574: neuromedin-U receptor 2-like [K05052]
  Pbanr (106106780): neuromedin-U receptor 2-like isoform X1 [K05052]
  Dhr-1 (106106791): neuromedin-U receptor 2-like [K05052]
  NGR-A12 (106101179): neuropeptide FF receptor 2-like [K08375]
  BomSIFR (106106316): neuropeptide FF receptor 2-like [K08375]
  NGR-A30 (106100127): cardioacceleratory peptide receptor-like [K08376]
  NGR-A26 (106100230): cardioacceleratory peptide receptor-like [K08376]
  NPF2 (106101850): pro-neuropeptide Y-like [K05233]
  Mtnr (106110598): kappa-type opioid receptor-like [K04214]
  NGR-A16 (106108222): orexin receptor type 2-like [K04239]
  NGR-A5 (106108303): orexin receptor type 1-like [K04239]
  NGR-A24 (106103585): substance-P receptor-like [K04224]
  106103594: neuromedin-K receptor-like [K04224]
  NGR-A32 (106103600): neuromedin-K receptor-like [K04224]
  NGR-A33 (106104145): neuromedin-K receptor-like [K04224]
  106099206: trypsin, alkaline C-like [K01312; EC 3.4.21.4]
  106099207: trypsin, alkaline C-like [K01312; EC 3.4.21.4]
  106099208: trypsin, alkaline C-like [K01312; EC 3.4.21.4]
  106099209: trypsin, alkaline C-like [K01312; EC 3.4.21.4]
  106099211: trypsin, alkaline C-like [K01312; EC 3.4.21.4]
  106099212: trypsin CFT-1-like [K01312; EC 3.4.21.4]
  106099214: trypsin, alkaline C-like [K01312; EC 3.4.21.4]
  106099215: trypsin CFT-1-like [K01312; EC 3.4.21.4]
  106099216: trypsin CFT-1-like [K01312; EC 3.4.21.4]
  106099425: trypsin-like [K01312; EC 3.4.21.4]
  Coc (106100390): trypsin-7-like [K01312; EC 3.4.21.4]
  106100811: trypsin-like [K01312; EC 3.4.21.4]
  106100812: trypsin 5G1-like [K01312; EC 3.4.21.4]
  106103221: chymotrypsin-1-like [K01312; EC 3.4.21.4]
  106103704: trypsin-1-like [K01312; EC 3.4.21.4]
  106105460: vitellin-degrading protease-like isoform X1 [K01312; EC 3.4.21.4]
  106105641: trypsin beta-like [K01312; EC 3.4.21.4]
  106105711: trypsin-like isoform X1 [K01312; EC 3.4.21.4]
  106105774: trypsin 3A1-like [K01312; EC 3.4.21.4]
  106105776: trypsin-2-like [K01312; EC 3.4.21.4]
  106107778: chymotrypsin-2-like [K01312; EC 3.4.21.4]
  106111264: trypsin 3A1-like [K01312; EC 3.4.21.4]
  106111275: trypsin-7-like [K01312; EC 3.4.21.4]
  106111276: cationic trypsin-3-like [K01312; EC 3.4.21.4]
  106111322: trypsin, alkaline B-like [K01312; EC 3.4.21.4]
  106111369: trypsin CFT-1-like [K01312; EC 3.4.21.4]
  106111678: trypsin, alkaline C-like [K01312; EC 3.4.21.4]
  106111679: trypsin, alkaline C-like [K01312; EC 3.4.21.4]
  106111680: trypsin, alkaline C-like [K01312; EC 3.4.21.4]
  106111691: trypsin CFT-1-like [K01312; EC 3.4.21.4]
  106111692: trypsin, alkaline C-like [K01312; EC 3.4.21.4]
  106111693: trypsin, alkaline C-like [K01312; EC 3.4.21.4]
  Gpa2 (106106760): uncharacterized protein LOC106106760 [K25483]
  Gpb5 (106106582): glycoprotein hormone beta-5 [K25484]
  Lgr1 (106108798): lutropin-choriogonadotropic hormone receptor-like [K04249]
  NGR-B3 (106103610): uncharacterized protein LOC106103610 [K04576]
  Dh31-R (106108751): uncharacterized protein LOC106108751 [K04577]
  Dh44-R2 (106102579): diuretic hormone receptor isoform X1 [K04578]
  GABA-B-R1 (106107811): gamma-aminobutyric acid type B receptor subunit 1 [K04615]
  GABA-B-R2 (106111266): gamma-aminobutyric acid type B receptor subunit 2 [K04615]
  GABA-B-R3 (106111489): gamma-aminobutyric acid type B receptor subunit 2 [K04615]
  Nmdar1 (106104035): glutamate [NMDA] receptor subunit 1-like [K05208]
  Nmdar2 (106109676): glutamate receptor ionotropic, NMDA 2B-like [K05210]
  106105308: uncharacterized protein LOC106105308 [K05213]
  106103337: gamma-aminobutyric acid receptor subunit alpha-6 [K05175]
  rdl1 (106099359): gamma-aminobutyric acid receptor subunit beta-like [K05181]
  Lcch3 (106103336): gamma-aminobutyric acid receptor subunit beta-like [K05181]
  106111893: gamma-aminobutyric acid receptor subunit beta-like [K05181]
  106111366: neuronal acetylcholine receptor subunit non-alpha-2-like [K04815]
  106111955: glutamate receptor 1-like [K05199]
  106109133: gamma-aminobutyric acid receptor subunit delta-like [K05194]
  pHCl-1 (106103775): glutamate-gated chloride channel subunit beta isoform X1 [K05195]
  106105963: translocator protein-like isoform X1 [K05770]
  106105964: translocator protein-like [K05770]
  106103421: membrane-associated progesterone receptor component 1-like [K17278]
  Pgrmc2 (106105662): membrane-associated progesterone receptor component 1-like [K17278]
  AkhR (106102588): gonadotropin-releasing hormone receptor-like [K28251]
  NGR-A29 (106104758): gonadotropin-releasing hormone II receptor-like [K28251]
  NGR-A21 (106104806): gonadotropin-releasing hormone receptor [K28250]
  106110076: trypsin epsilon-like
  106110087: uncharacterized protein LOC106110087
